Target: NRBF2
Organism: Homo sapiens
Evidence: text mining, prediction, high-throughput screens or automatic expansion of pathway diagrams; not curated as such by hand
Identifier: Q96F24
Protein name: Nuclear receptor-binding factor 2

Text-mined or predicted regulation:
Transcription factors without a cited paper, each regulates transcription of NRBF2: BRCA1, MAX, USF1 [ENCODE-proximal]; CTCF, E2F1, E2F4, ETS1, HNF4A, MITF, SPI1, STAT1, TFAP2C [PAZAR, DoRothEA confidence D]